Streptomycin biosynthesis - Stutzerimonas chloritidismutans
KEGG pathway pchl00521
Organism: Stutzerimonas chloritidismutans (Prokaryotes > Bacteria > other Gammaproteobacteria > Stutzerimonas)
The steps and any description are KEGG's general ones. This genome's genes are matched to them by orthology.
Only part of this genome's gene assignments is listed here.
Class: Metabolism > Biosynthesis of other secondary metabolites

dTDP-L-Rha biosynthesis, Glc-1P => dTDP-L-Rha (module M00793, complete in this genome)
1. D-Glucose 1-phosphate => dTDP-glucose. dTTP + D-Glucose 1-phosphate <=> Diphosphate + dTDP-glucose (R02328, EC 2.7.7.24). Catalysed by glucose-1-phosphate thymidylyltransferase: rfbA (LLJ08_20415).
2. dTDP-glucose => dTDP-4-oxo-6-deoxy-D-glucose. dTDP-glucose <=> dTDP-4-oxo-6-deoxy-D-glucose + H2O (R06513, EC 4.2.1.46). Catalysed by dTDP-glucose 4,6-dehydratase: rfbB (LLJ08_20410).
3. dTDP-4-oxo-6-deoxy-D-glucose <=> dTDP-4-dehydro-beta-L-rhamnose (R06514, EC 5.1.3.13). Catalysed by dTDP-4-dehydrorhamnose 3,5-epimerase: rfbC (LLJ08_20420).
4. dTDP-4-dehydro-beta-L-rhamnose => dTDP-L-rhamnose. Reaction R02777.

Further reactions
  D-Glucose 1-phosphate <=> D-Glucose 6-phosphate (R08639, EC 5.4.2.2). Catalysed by phosphoglucomutase: pgm (LLJ08_00190); phosphomannomutase / phosphoglucomutase: algC (LLJ08_18280).
  D-Glucose => D-Glucose 6-phosphate. ATP + D-Glucose <=> ADP + D-Glucose 6-phosphate (R00299, EC 2.7.1.2). Catalysed by glucokinase: LLJ08_07250, LLJ08_08435.

Modules complete in this genome
  dTDP-L-Rha biosynthesis, Glc-1P => dTDP-L-Rha (M00793)
